Organism: Acetomicrobium hydrogeniformans ATCC BAA-1850. Proteins placed by automatic annotation (unreviewed entries).

Sub-pathway: L-isoleucine from 2-oxobutanoate
Step 1 of 4: acetolactate synthase (EC 2.2.1.6). Genes: HMPREF1705_02738 (A0A0T5XB59), HMPREF1705_02733 (A0A0T5XC29)
  2 pyruvate + H(+) = (2S)-2-acetolactate + CO2 [RHEA:25249]
Step 2 of 4: ketol-acid reductoisomerase (NADP(+)) (EC 1.1.1.86); ketol-acid reductoisomerase [NAD(P)(+)] (EC 1.1.1.383). Genes: ilvC (HMPREF1705_02734, A0A0T5XAU3)
  (2R)-2,3-dihydroxy-3-methylbutanoate + NADP(+) = (2S)-2-acetolactate + NADPH + H(+) [RHEA:22068]
  (2R,3R)-2,3-dihydroxy-3-methylpentanoate + NADP(+) = (S)-2-ethyl-2-hydroxy-3-oxobutanoate + NADPH + H(+) [RHEA:13493]
Step 3 of 4: dihydroxy-acid dehydratase (EC 4.2.1.9). Genes: ilvD (HMPREF1705_04084, A0A0T5XAS6)
  (2R)-2,3-dihydroxy-3-methylbutanoate = 3-methyl-2-oxobutanoate + H2O [RHEA:24809]
  (2R,3R)-2,3-dihydroxy-3-methylpentanoate = (S)-3-methyl-2-oxopentanoate + H2O [RHEA:27694]
Step 3 of 4: dihydroxy-acid dehydratase (EC 4.2.1.9). Genes: ilvD (HMPREF1705_03776, A0A0T5XDT4)
  (2R,3R)-2,3-dihydroxy-3-methylpentanoate = (S)-3-methyl-2-oxopentanoate + H2O [RHEA:27694]
  (2R)-2,3-dihydroxy-3-methylbutanoate = 3-methyl-2-oxobutanoate + H2O [RHEA:24809]
Step 4 of 4: branched-chain-amino-acid transaminase (EC 2.6.1.42). Genes: ilvE (HMPREF1705_04331, A0A0T5X9P9)
  L-isoleucine + 2-oxoglutarate = (S)-3-methyl-2-oxopentanoate + L-glutamate [RHEA:24801]
  L-leucine + 2-oxoglutarate = 4-methyl-2-oxopentanoate + L-glutamate [RHEA:18321]
  L-valine + 2-oxoglutarate = 3-methyl-2-oxobutanoate + L-glutamate [RHEA:24813]

Pathway: L-isoleucine biosynthesis (amino-acid biosynthesis) in Acetomicrobium hydrogeniformans ATCC BAA-1850.
